Organism: Manihot esculenta
Source: MapMan bin assignment (MapMan store resource 540)

Genes assigned to this bin (1):
- LOC110609636 (prefoldin subunit 1)

MapMan bin: Cytoskeleton organisation > actin and tubulin folding > Prefoldin co-chaperone complex > component PFD1
Identifier: 20.3.2.1
Parent bin: Cytoskeleton organisation > actin and tubulin folding > Prefoldin co-chaperone complex
